# LOC103869569 targets

Organism: Brassica rapa
Source: PlantRegMap
Method: promoter motif matches that lie in conserved elements or pass the FunTFBS conservation filter

Targets with a functional binding site (FunTFBS) (101):
LOC103829191, LOC103830217, LOC103830785, LOC103831329, LOC103831660, LOC103831766, LOC103833697, LOC103834190, LOC103834300, LOC103834356, LOC103834617, LOC103834638, LOC103835017, LOC103835093, LOC103835661, LOC103835798, LOC103836120, LOC103836412, LOC103836454, LOC103837835, LOC103837885, LOC103838632, LOC103839343, LOC103840450, LOC103841046,
LOC103841906, LOC103842586, LOC103843098, LOC103843274, LOC103843275, LOC103843643, LOC103844308, LOC103845253, LOC103845363, LOC103845795, LOC103846364, LOC103847366, LOC103849450, LOC103849612, LOC103850562, LOC103851224, LOC103851793, LOC103851944, LOC103851981, LOC103852096, LOC103852977, LOC103852989, LOC103853509, LOC103854192, LOC103854194,
LOC103854322, LOC103854578, LOC103854666, LOC103854974, LOC103855858, LOC103856383, LOC103856950, LOC103857566, LOC103857749, LOC103857958, LOC103858233, LOC103858903, LOC103859390, LOC103859561, LOC103859735, LOC103860770, LOC103861633, LOC103861893, LOC103861991, LOC103862044, LOC103862455, LOC103864360, LOC103864853, LOC103864936, LOC103865923,
LOC103866412, LOC103866481, LOC103867012, LOC103867134, LOC103867359, LOC103867633, LOC103867693, LOC103867969, LOC103868084, LOC103868731, LOC103869599, LOC103869702, LOC103869724, LOC103869817, LOC103869866, LOC103870012, LOC103870476, LOC103871205, LOC103871309, LOC103872235, LOC103872236, LOC103873422, LOC103873559, LOC103873603, LOC103873953,
LOC103874081

Targets with a motif in a conserved element (325):
LOC103872008 LOC103851612 LOC103850220 LOC103850962 LOC103858807 TRNAM-CAU LOC103868397 LOC103865253 LOC103853407 LOC103840727 LOC103843727 LOC103834524 LOC103869538 LOC103850344 LOC103853424 LOC103836866 LOC103843605 LOC103873051 LOC103842903 LOC103870071 LOC103867152 LOC103837330 LOC103849732 LOC103859236 LOC103851236
LOC103854328 LOC103831147 LOC103829268 LOC103837984 LOC103830395 LOC103874113 LOC103830712 LOC103865226 LOC103836471 LOC103850761 LOC103831236 LOC103835304 LOC103861187 LOC103862468 LOC103835057 LOC103868477 LOC103871670 LOC103868111 LOC103865254 LOC103836470 LOC103851863 LOC103861002 LOC103867173 LOC103841987 LOC103859163
LOC103851147 LOC103846420 LOC103831575 LOC103869449 LOC103871106 LOC103850532 LOC103852642 LOC103850018 LOC103851365 LOC103841544 LOC103860141 LOC103863936 LOC103841431 LOC103842892 LOC103835039 LOC103830492 LOC103862975 LOC103853204 LOC103848105 LOC103866347 LOC103872134 LOC103838596 LOC103862470 LOC103870939 LOC103833108
LOC103856287 LOC103873778 LOC103863116 LOC103841893 LOC103875270 LOC103863108 LOC103828959 LOC103841721 LOC103864834 LOC103841005 LOC103856655 LOC103870512 LOC103846109 LOC103846423 LOC103854729 LOC103871823 LOC103857301 LOC103846740 LOC103838949 LOC103862408 LOC103834366 LOC103844578 LOC103865474 LOC103839749 LOC103851146
LOC103836310 LOC103861160 LOC103836228 LOC103866680 LOC103832341 LOC103832342 LOC103850760 LOC103830838 LOC103861834 LOC103860465 LOC103842414 LOC103828839 LOC103834424 LOC103852896 LOC103866744 LOC103840902 LOC103860629 LOC103831914 LOC103830948 LOC103855997 LOC103860128 LOC103873962 LOC103857440 LOC103843195 TRNAC-GCA
LOC103840310 TRNAV-CAC LOC103867511 LOC103874642 LOC103870795 LOC103844545 LOC103874084 LOC103855261 LOC103858708 LOC103842971 LOC103842352 LOC103830398 LOC103857779 LOC103842496 LOC103868931 LOC103835873 LOC103873429 LOC103870408 LOC103869510 LOC103866952 LOC103850507 LOC103867815 LOC103834729 LOC103851137 LOC103864017
LOC103840304 LOC103846604 LOC103852477 LOC103858027 LOC103837780 LOC103860892 LOC103837779 LOC103872009 LOC103861693 LOC103835399 LOC103843988 LOC103834439 LOC103866410 LOC103833473 LOC103857609 LOC103869925 LOC103866557 LOC103867232 LOC103844542 LOC103850798 LOC103844946 LOC103852534 LOC103832625 LOC103874443 LOC103846298
LOC103867960 LOC103873767 LOC103853384 LOC103861217 LOC103864520 LOC103841735 LOC103863555 LOC103862331 LOC103867625 LOC103850918 LOC103866448 LOC103843551 LOC103832103 LOC103872372 LOC103831345 LOC103833686 LOC103828302 LOC103857455 TRNAF-GAA LOC103871341 LOC103855122 LOC103857907 LOC103860137 LOC103858336 LOC103848506
LOC103857821 LOC103846428 LOC103849902 LOC103850289 LOC103845010 LOC103834513 LOC103854420 LOC103835209 LOC103856835 LOC103860726 LOC103875076 LOC103854168 LOC103843495 LOC103865509 LOC103863015 LOC103868491 LOC103867463 LOC103839355 LOC103833095 LOC103844156 LOC103865461 LOC103862342 LOC103838019 LOC103843500 LOC103861846
LOC103837806 LOC103846462 LOC103860173 LOC103842507 LOC103858026 LOC103837104 LOC103841913 LOC103869334 LOC103854834 LOC103845077 LOC103841830 TRNAW-CCA LOC103864242 LOC103835208 LOC103839643 LOC103873779 LOC103843224 LOC103838535 LOC103845749 LOC103838006 LOC103856987 LOC103838355 LOC103857387 LOC103874142 LOC103859818
LOC103857364 TRNAR-UCU LOC103829402 LOC103842724 LOC103835592 LOC103839480 LOC103837753 LOC103841644 LOC103846556 LOC103847562 LOC103853336 LOC103856043 LOC103871795 LOC103837403 LOC103832438 LOC103853094 LOC103875439 TRNAK-CUU LOC103860630 LOC103840303 LOC103835522 LOC103839383 LOC103851161 LOC103851473 LOC103869615
LOC103840750 LOC103829448 LOC103874105 LOC103834060 LOC103874432 LOC103838590 LOC103859298 LOC103847541 LOC103830643 LOC103841891 LOC103835804 LOC103842693 LOC103873019 LOC103861494 LOC103866236 LOC103837198 LOC103846739 LOC103834428 LOC103841448 LOC103860059 LOC103865998 LOC103851952 LOC103863662 LOC103871576 LOC103858747
LOC103870266 LOC103863107 LOC103837281 LOC103848856 LOC103867322 LOC103855716 LOC103855704 LOC103874175 LOC103845261 LOC103865929 LOC103874627 LOC103862876 LOC103874980 LOC103846120 LOC103865689 LOC103827891 LOC103870409 LOC103841957 LOC103859357 LOC103856830 LOC103842300 LOC103854573 LOC103850125 LOC103831443 LOC103866340

Product: NAC domain-containing protein 100
